# Aqcoe3G412500 targets

Organism: Aquilegia coerulea
Source: PlantRegMap
Method: promoter scan with the factor's binding motif, no further support

Genes with the motif in their promoter (1101):
Aqcoe2G141000, Aqcoe2G008700, Aqcoe7G423900, Aqcoe5G344200, Aqcoe2G108300, Aqcoe5G052400, Aqcoe5G074400, Aqcoe4G261600, Aqcoe1G093400, Aqcoe3G378800, Aqcoe4G240400, Aqcoe7G366100, Aqcoe4G161600, Aqcoe2G149600, Aqcoe5G190400, Aqcoe2G022600, Aqcoe7G195600, Aqcoe2G269100, Aqcoe5G247400, Aqcoe7G146900, Aqcoe7G315200, Aqcoe5G248700, Aqcoe1G331700, Aqcoe3G362800, Aqcoe5G092700,
Aqcoe1G438900, Aqcoe3G253500, Aqcoe5G224200, Aqcoe1G148300, Aqcoe7G382900, Aqcoe5G010200, Aqcoe1G396700, Aqcoe1G071100, Aqcoe2G310500, Aqcoe3G062500, Aqcoe4G066600, Aqcoe1G315900, Aqcoe3G285200, Aqcoe1G122900, Aqcoe1G258700, Aqcoe4G150700, Aqcoe3G404900, Aqcoe1G004400, Aqcoe2G282300, Aqcoe7G366200, Aqcoe5G361600, Aqcoe5G248000, Aqcoe3G123900, Aqcoe5G218500, Aqcoe4G092100,
Aqcoe3G052000, Aqcoe1G263000, Aqcoe7G012200, Aqcoe5G184700, Aqcoe2G033300, Aqcoe1G181200, Aqcoe6G108400, Aqcoe3G358300, Aqcoe1G084300, Aqcoe3G438700, Aqcoe2G104700, Aqcoe7G170500, Aqcoe5G060000, Aqcoe5G365700, Aqcoe7G017000, Aqcoe3G416300, Aqcoe6G210000, Aqcoe1G262700, Aqcoe6G082600, Aqcoe7G393300, Aqcoe5G196100, Aqcoe5G044000, Aqcoe7G394300, Aqcoe7G014500, Aqcoe2G355600,
Aqcoe6G017000, Aqcoe2G035000, Aqcoe1G170900, Aqcoe7G129500, Aqcoe7G228000, Aqcoe5G371600, Aqcoe6G023500, Aqcoe6G311000, Aqcoe6G248100, Aqcoe6G040100, Aqcoe1G284300, Aqcoe6G083800, Aqcoe5G432500, Aqcoe1G294000, Aqcoe1G274000, Aqcoe6G090600, Aqcoe3G353900, Aqcoe6G257100, Aqcoe5G428500, Aqcoe7G185500, Aqcoe5G369000, Aqcoe6G218800, Aqcoe4G089500, Aqcoe2G076600, Aqcoe5G329300,
Aqcoe3G354300, Aqcoe5G297400, Aqcoe4G095600, Aqcoe1G184900, Aqcoe1G375400, Aqcoe1G140800, Aqcoe1G072700, Aqcoe2G373900, Aqcoe6G302300, Aqcoe7G343900, Aqcoe2G273100, Aqcoe7G117300, Aqcoe5G011900, Aqcoe6G012700, Aqcoe1G407600, Aqcoe6G065000, Aqcoe2G430600, Aqcoe4G244800, Aqcoe3G100600, Aqcoe4G149300, Aqcoe5G262400, Aqcoe1G375300, Aqcoe5G443200, Aqcoe1G374100, Aqcoe3G306900,
Aqcoe3G042600, Aqcoe7G297600, Aqcoe6G315000, Aqcoe2G182400, Aqcoe6G054200, Aqcoe4G171400, Aqcoe7G413300, Aqcoe1G246300, Aqcoe1G334000, Aqcoe5G093000, Aqcoe6G300400, Aqcoe3G265200, Aqcoe2G219400, Aqcoe3G350700, Aqcoe6G205300, Aqcoe5G294800, Aqcoe6G283500, Aqcoe7G219600, Aqcoe7G318200, Aqcoe4G212800, Aqcoe6G081900, Aqcoe4G183500, Aqcoe2G202900, Aqcoe6G177000, Aqcoe1G224200,
Aqcoe1G124300, Aqcoe6G052900, Aqcoe4G021300, Aqcoe2G109300, Aqcoe2G177800, Aqcoe2G343400, Aqcoe3G182300, Aqcoe3G141600, Aqcoe3G193200, Aqcoe2G107500, Aqcoe7G159100, Aqcoe6G205200, Aqcoe1G205500, Aqcoe5G453300, Aqcoe5G044500, Aqcoe5G267400, Aqcoe1G201400, Aqcoe6G072400, Aqcoe1G389900, Aqcoe1G386500, Aqcoe4G178400, Aqcoe1G174200, Aqcoe4G139600, Aqcoe3G137400, Aqcoe6G162100,
Aqcoe1G434700, Aqcoe2G143800, Aqcoe6G026600, Aqcoe1G445100, Aqcoe4G004400, Aqcoe3G074800, Aqcoe1G256400, Aqcoe5G350800, Aqcoe6G064900, Aqcoe6G091900, Aqcoe7G220200, Aqcoe1G381300, Aqcoe1G250500, Aqcoe7G006200, Aqcoe5G141500, Aqcoe7G100700, Aqcoe6G106800, Aqcoe1G048600, Aqcoe7G176100, Aqcoe5G414200, Aqcoe6G296100, Aqcoe6G091800, Aqcoe6G073400, Aqcoe3G209700, Aqcoe6G287000,
Aqcoe3G193000, Aqcoe3G225600, Aqcoe1G117500, Aqcoe6G060400, Aqcoe2G185900, Aqcoe4G023400, Aqcoe7G057500, Aqcoe4G095300, Aqcoe7G362900, Aqcoe7G205800, Aqcoe3G360300, Aqcoe6G306200, Aqcoe1G349600, Aqcoe3G349000, Aqcoe2G374300, Aqcoe7G427800, Aqcoe2G009200, Aqcoe6G195000, Aqcoe6G075100, Aqcoe1G310900, Aqcoe3G165400, Aqcoe3G184300, Aqcoe2G213700, Aqcoe5G269500, Aqcoe1G327300,
Aqcoe7G100900, Aqcoe5G432900, Aqcoe2G413400, Aqcoe3G225900, Aqcoe2G065600, Aqcoe7G198500, Aqcoe3G403900, Aqcoe6G045800, Aqcoe6G161300, Aqcoe1G495600, Aqcoe5G224300, Aqcoe4G158600, Aqcoe5G384200, Aqcoe7G286400, Aqcoe7G005600, Aqcoe7G186400, Aqcoe3G064300, Aqcoe4G024700, Aqcoe6G002500, Aqcoe2G335300, Aqcoe2G087700, Aqcoe2G145800, Aqcoe2G058200, Aqcoe4G247200, Aqcoe1G398200,
Aqcoe2G402300, Aqcoe7G331600, Aqcoe7G285300, Aqcoe4G066300, Aqcoe2G349900, Aqcoe1G303300, Aqcoe6G200200, Aqcoe2G344300, Aqcoe6G133300, Aqcoe6G287800, Aqcoe6G231800, Aqcoe7G335900, Aqcoe6G184700, Aqcoe5G119500, Aqcoe6G271700, Aqcoe1G494500, Aqcoe3G304200, Aqcoe4G309400, Aqcoe1G503300, Aqcoe3G127800, Aqcoe3G099400, Aqcoe3G155800, Aqcoe1G494600, Aqcoe7G184900, Aqcoe4G155300,
Aqcoe3G344600, Aqcoe2G386700, Aqcoe6G137300, Aqcoe1G158600, Aqcoe5G381900, Aqcoe1G274600, Aqcoe4G120200, Aqcoe3G421000, Aqcoe2G247800, Aqcoe7G242000, Aqcoe7G250200, Aqcoe2G359500, Aqcoe4G160700, Aqcoe7G029200, Aqcoe7G034800, Aqcoe3G012700, Aqcoe7G310900, Aqcoe3G256900, Aqcoe3G015700, Aqcoe2G247300, Aqcoe5G140400, Aqcoe1G064800, Aqcoe3G009700, Aqcoe2G165500, Aqcoe5G422700,
Aqcoe1G047900, Aqcoe7G316500, Aqcoe1G414700, Aqcoe4G297700, Aqcoe6G273200, Aqcoe1G490000, Aqcoe1G187900, Aqcoe5G254000, Aqcoe7G140300, Aqcoe3G397700, Aqcoe2G288100, Aqcoe5G325400, Aqcoe1G313200, Aqcoe4G288300, Aqcoe3G059100, Aqcoe1G357800, Aqcoe1G017000, Aqcoe3G015100, Aqcoe6G071900, Aqcoe3G124200, Aqcoe5G258800, Aqcoe2G320300, Aqcoe6G079900, Aqcoe1G274100, Aqcoe6G074100,
Aqcoe6G146200, Aqcoe3G358200, Aqcoe5G117400, Aqcoe7G306600, Aqcoe1G424000, Aqcoe1G450700, Aqcoe1G419600, Aqcoe1G330800, Aqcoe3G365000, Aqcoe1G004800, Aqcoe3G052800, Aqcoe6G107700, Aqcoe0370s0001, Aqcoe1G461800, Aqcoe7G175100, Aqcoe7G212600, Aqcoe5G320200, Aqcoe7G295500, Aqcoe2G026900, Aqcoe7G430000, Aqcoe5G434000, Aqcoe3G000900, Aqcoe5G090700, Aqcoe4G033400, Aqcoe6G111400,
Aqcoe4G272900, Aqcoe7G020000, Aqcoe3G419700, Aqcoe6G229700, Aqcoe2G378500, Aqcoe3G408600, Aqcoe6G245200, Aqcoe5G133100, Aqcoe2G018200, Aqcoe7G435200, Aqcoe2G180500, Aqcoe5G265700, Aqcoe3G424500, Aqcoe1G150700, Aqcoe6G192100, Aqcoe7G429700, Aqcoe5G228100, Aqcoe1G281900, Aqcoe3G369000, Aqcoe1G151600, Aqcoe3G268900, Aqcoe2G049200, Aqcoe3G126900, Aqcoe6G207000, Aqcoe7G273000,
Aqcoe3G184000, Aqcoe7G249200, Aqcoe6G159200, Aqcoe7G413700, Aqcoe5G411700, Aqcoe1G347700, Aqcoe3G202000, Aqcoe1G256500, Aqcoe4G242000, Aqcoe6G033700, Aqcoe3G039500, Aqcoe5G322700, Aqcoe2G387900, Aqcoe4G011800, Aqcoe5G418000, Aqcoe7G237600, Aqcoe1G130800, Aqcoe7G352200, Aqcoe4G175800, Aqcoe7G393400, Aqcoe3G286800, Aqcoe2G138100, Aqcoe7G380700, Aqcoe7G400600, Aqcoe4G190700,
Aqcoe1G355300, Aqcoe0995s0001, Aqcoe7G366400, Aqcoe5G237400, Aqcoe6G157000, Aqcoe1G263100, Aqcoe3G397500, Aqcoe4G063300, Aqcoe7G141000, Aqcoe4G140400, Aqcoe2G033700, Aqcoe7G239700, Aqcoe5G107200, Aqcoe2G184300, Aqcoe3G094600, Aqcoe1G268800, Aqcoe7G198900, Aqcoe7G043700, Aqcoe6G255200, Aqcoe3G187600, Aqcoe4G291200, Aqcoe1G439700, Aqcoe1G455100, Aqcoe7G153900, Aqcoe1G443400,
Aqcoe5G300800, Aqcoe2G183400, Aqcoe2G296100, Aqcoe3G271500, Aqcoe5G046700, Aqcoe5G341500, Aqcoe7G070800, Aqcoe6G274000, Aqcoe1G024100, Aqcoe6G222700, Aqcoe6G063600, Aqcoe3G395300, Aqcoe1G275600, Aqcoe6G055200, Aqcoe5G434600, Aqcoe3G430600, Aqcoe1G201500, Aqcoe2G157700, Aqcoe7G352600, Aqcoe2G089400, Aqcoe6G082100, Aqcoe4G252100, Aqcoe7G209700, Aqcoe3G214400, Aqcoe1G195400,
Aqcoe5G116000, Aqcoe3G234800, Aqcoe2G430500, Aqcoe3G192300, Aqcoe7G345700, Aqcoe6G135900, Aqcoe3G050200, Aqcoe5G286300, Aqcoe6G116200, Aqcoe4G145700, Aqcoe2G296600, Aqcoe3G234500, Aqcoe5G006900, Aqcoe5G190600, Aqcoe7G023500, Aqcoe6G000400, Aqcoe5G290800, Aqcoe5G091800, Aqcoe5G186200, Aqcoe3G028500, Aqcoe2G236800, Aqcoe5G266400, Aqcoe3G385600, Aqcoe5G225000, Aqcoe5G426100,
Aqcoe1G326200, Aqcoe5G271700, Aqcoe7G217800, Aqcoe5G450000, Aqcoe6G074900, Aqcoe2G086300, Aqcoe6G223100, Aqcoe1G003500, Aqcoe6G018500, Aqcoe7G308500, Aqcoe5G476300, Aqcoe6G056200, Aqcoe7G067000, Aqcoe6G300000, Aqcoe3G339900, Aqcoe1G093500, Aqcoe1G116900, Aqcoe2G218600, Aqcoe7G111500, Aqcoe5G460100, Aqcoe6G186200, Aqcoe5G205900, Aqcoe7G438200, Aqcoe5G248500, Aqcoe1G346800,
Aqcoe4G238800, Aqcoe1G337500, Aqcoe2G186300, Aqcoe2G426300, Aqcoe7G076000, Aqcoe2G034100, Aqcoe1G221300, Aqcoe5G290900, Aqcoe7G132500, Aqcoe1G343400, Aqcoe2G206100, Aqcoe2G353500, Aqcoe3G207700, Aqcoe7G137300, Aqcoe7G178400, Aqcoe7G012300, Aqcoe3G026400, Aqcoe1G078000, Aqcoe1G057900, Aqcoe3G122900, Aqcoe7G288300, Aqcoe6G015400, Aqcoe7G299800, Aqcoe1G432100, Aqcoe4G189500,
Aqcoe7G426800, Aqcoe6G157900, Aqcoe2G321300, Aqcoe7G255800, Aqcoe5G222800, Aqcoe7G420600, Aqcoe2G354000, Aqcoe1G140200, Aqcoe1G044700, Aqcoe1G446100, Aqcoe1G366900, Aqcoe3G097100, Aqcoe7G400300, Aqcoe4G226800, Aqcoe6G107900, Aqcoe1G478900, Aqcoe3G028100, Aqcoe7G379600, Aqcoe2G140500, Aqcoe5G123800, Aqcoe5G155900, Aqcoe6G283200, Aqcoe5G198000, Aqcoe5G386100, Aqcoe1G196900,
Aqcoe3G322700, Aqcoe7G424100, Aqcoe5G120100, Aqcoe1G378000, Aqcoe1G406300, Aqcoe6G073300, Aqcoe5G406000, Aqcoe3G055900, Aqcoe3G391900, Aqcoe1G468600, Aqcoe7G398700, Aqcoe5G136000, Aqcoe2G365500, Aqcoe5G232900, Aqcoe5G321200, Aqcoe6G141000, Aqcoe3G039700, Aqcoe2G208300, Aqcoe1G298200, Aqcoe3G338400, Aqcoe7G245600, Aqcoe6G079100, Aqcoe1G353700, Aqcoe7G088200, Aqcoe4G198100,
Aqcoe5G434500, Aqcoe3G219300, Aqcoe3G152200, Aqcoe7G133000, Aqcoe5G269100, Aqcoe3G042700, Aqcoe1G384500, Aqcoe4G310300, Aqcoe5G124600, Aqcoe5G190500, Aqcoe6G190600, Aqcoe5G253700, Aqcoe6G202800, Aqcoe7G166000, Aqcoe5G114300, Aqcoe7G383300, Aqcoe7G400200, Aqcoe3G334000, Aqcoe7G083600, Aqcoe7G253900, Aqcoe1G083200, Aqcoe4G242400, Aqcoe3G404800, Aqcoe6G194100, Aqcoe4G204800,
Aqcoe5G151400, Aqcoe1G476000, Aqcoe7G361900, Aqcoe3G263400, Aqcoe1G207200, Aqcoe7G140200, Aqcoe6G251600, Aqcoe1G342400, Aqcoe1G390700, Aqcoe2G197400, Aqcoe2G062400, Aqcoe3G064900, Aqcoe3G098000, Aqcoe7G133400, Aqcoe5G464200, Aqcoe3G406300, Aqcoe2G399900, Aqcoe4G241400, Aqcoe4G247400, Aqcoe7G312300, Aqcoe5G157900, Aqcoe3G206500, Aqcoe6G112200, Aqcoe6G219000, Aqcoe6G104300,
Aqcoe4G257200, Aqcoe1G369600, Aqcoe4G234400, Aqcoe2G021000, Aqcoe4G114500, Aqcoe3G292300, Aqcoe4G003400, Aqcoe6G184800, Aqcoe3G161300, Aqcoe1G223600, Aqcoe2G206400, Aqcoe4G144100, Aqcoe7G277800, Aqcoe5G428600, Aqcoe1G486200, Aqcoe3G077100, Aqcoe7G406800, Aqcoe5G255700, Aqcoe7G096100, Aqcoe3G394100, Aqcoe5G073800, Aqcoe3G074600, Aqcoe0313s0001, Aqcoe7G146300, Aqcoe4G250300,
Aqcoe6G320700, Aqcoe7G072100, Aqcoe7G406900, Aqcoe1G375000, Aqcoe3G265900, Aqcoe7G101000, Aqcoe3G208100, Aqcoe2G044200, Aqcoe2G381700, Aqcoe6G241200, Aqcoe3G354400, Aqcoe1G303700, Aqcoe7G369700, Aqcoe6G144600, Aqcoe6G096800, Aqcoe1G332100, Aqcoe2G340000, Aqcoe3G406400, Aqcoe7G034100, Aqcoe6G027400, Aqcoe6G148900, Aqcoe5G325500, Aqcoe7G075700, Aqcoe5G310400, Aqcoe3G443200,
Aqcoe6G277200, Aqcoe1G093900, Aqcoe7G179900, Aqcoe7G034700, Aqcoe2G312700, Aqcoe7G351100, Aqcoe6G224800, Aqcoe6G002900, Aqcoe7G188100, Aqcoe7G194700, Aqcoe1G213700, Aqcoe2G059600, Aqcoe1G062700, Aqcoe4G203400, Aqcoe7G073500, Aqcoe4G006800, Aqcoe1G359400, Aqcoe3G429800, Aqcoe6G303600, Aqcoe7G099300, Aqcoe5G060100, Aqcoe1G465100, Aqcoe7G087900, Aqcoe5G368800, Aqcoe2G200300,
Aqcoe6G074000, Aqcoe1G475200, Aqcoe1G120600, Aqcoe7G162900, Aqcoe5G180100, Aqcoe1G432300, Aqcoe7G338500, Aqcoe3G315700, Aqcoe1G050700, Aqcoe5G294600, Aqcoe7G239900, Aqcoe1G259400, Aqcoe7G336900, Aqcoe6G138600, Aqcoe6G081600, Aqcoe5G383600, Aqcoe5G374900, Aqcoe7G191800, Aqcoe7G320000, Aqcoe5G471000, Aqcoe2G206500, Aqcoe6G098300, Aqcoe5G340400, Aqcoe5G076200, Aqcoe6G015300,
Aqcoe3G004600, Aqcoe7G172600, Aqcoe1G329100, Aqcoe1G167600, Aqcoe6G019100, Aqcoe5G094200, Aqcoe3G015200, Aqcoe2G053000, Aqcoe7G094500, Aqcoe6G024400, Aqcoe3G041600, Aqcoe5G255300, Aqcoe7G420100, Aqcoe7G125500, Aqcoe2G142600, Aqcoe5G050400, Aqcoe3G328100, Aqcoe4G008500, Aqcoe2G240500, Aqcoe1G036500, Aqcoe0872s0002, Aqcoe1G077900, Aqcoe6G104200, Aqcoe6G140600, Aqcoe5G368700,
Aqcoe3G357800, Aqcoe7G123500, Aqcoe4G304400, Aqcoe2G272600, Aqcoe7G115500, Aqcoe5G019500, Aqcoe1G118400, Aqcoe6G016100, Aqcoe4G260200, Aqcoe6G193600, Aqcoe5G247800, Aqcoe3G308300, Aqcoe6G289600, Aqcoe7G118000, Aqcoe7G260100, Aqcoe6G322400, Aqcoe4G233800, Aqcoe7G391000, Aqcoe5G421900, Aqcoe1G474400, Aqcoe7G106400, Aqcoe2G333400, Aqcoe6G276400, Aqcoe4G175000, Aqcoe1G307300,
Aqcoe6G200000, Aqcoe6G159700, Aqcoe4G230600, Aqcoe3G356100, Aqcoe5G259400, Aqcoe6G205800, Aqcoe2G375700, Aqcoe2G398700, Aqcoe3G348700, Aqcoe3G396800, Aqcoe4G126800, Aqcoe2G424300, Aqcoe4G275800, Aqcoe4G017500, Aqcoe6G053300, Aqcoe3G107400, Aqcoe5G369700, Aqcoe3G403800, Aqcoe1G294600, Aqcoe0017s0012, Aqcoe6G253400, Aqcoe3G076500, Aqcoe5G462000, Aqcoe6G283900, Aqcoe4G132000,
Aqcoe5G035700, Aqcoe2G107100, Aqcoe7G047000, Aqcoe3G339200, Aqcoe7G222100, Aqcoe7G364500, Aqcoe7G257900, Aqcoe7G054300, Aqcoe2G102200, Aqcoe5G294500, Aqcoe1G265300, Aqcoe7G122600, Aqcoe0017s0001, Aqcoe3G436700, Aqcoe5G417700, Aqcoe5G431400, Aqcoe6G200600, Aqcoe5G154400, Aqcoe3G248400, Aqcoe2G079600, Aqcoe7G374800, Aqcoe4G171100, Aqcoe1G165800, Aqcoe3G340000, Aqcoe2G226000,
Aqcoe7G144300, Aqcoe5G341600, Aqcoe7G033000, Aqcoe7G320700, Aqcoe1G383500, Aqcoe2G090600, Aqcoe1G333100, Aqcoe1G288900, Aqcoe7G133600, Aqcoe3G040100, Aqcoe5G289300, Aqcoe3G206700, Aqcoe4G123700, Aqcoe3G219700, Aqcoe1G199600, Aqcoe5G436000, Aqcoe4G163900, Aqcoe6G055900, Aqcoe6G254600, Aqcoe6G072300, Aqcoe6G099500, Aqcoe6G082500, Aqcoe5G361300, Aqcoe1G324300, Aqcoe7G056800,
Aqcoe7G402700, Aqcoe3G419100, Aqcoe3G184600, Aqcoe1G482600, Aqcoe5G084100, Aqcoe4G263200, Aqcoe7G113400, Aqcoe0011s0003, Aqcoe1G120200, Aqcoe5G200800, Aqcoe3G024500, Aqcoe2G022000, Aqcoe1G390000, Aqcoe7G118100, Aqcoe3G074900, Aqcoe5G258000, Aqcoe3G019500, Aqcoe7G359500, Aqcoe7G155900, Aqcoe2G068000, Aqcoe1G373500, Aqcoe3G433500, Aqcoe2G223600, Aqcoe7G440300, Aqcoe6G078800,
Aqcoe2G346700, Aqcoe2G227900, Aqcoe7G307500, Aqcoe1G237900, Aqcoe4G274000, Aqcoe2G277400, Aqcoe2G167900, Aqcoe3G374100, Aqcoe1G483200, Aqcoe2G094600, Aqcoe5G236200, Aqcoe3G128200, Aqcoe4G054700, Aqcoe5G115300, Aqcoe1G184000, Aqcoe1G293900, Aqcoe7G429900, Aqcoe7G011900, Aqcoe2G350800, Aqcoe2G210300, Aqcoe5G007900, Aqcoe5G324900, Aqcoe5G291300, Aqcoe7G343200, Aqcoe6G172500,
Aqcoe7G368800, Aqcoe3G014700, Aqcoe5G407700, Aqcoe5G195900, Aqcoe4G130000, Aqcoe1G340800, Aqcoe5G367200, Aqcoe6G166200, Aqcoe7G228100, Aqcoe1G152900, Aqcoe1G127000, Aqcoe7G127800, Aqcoe6G242200, Aqcoe5G273900, Aqcoe1G075600, Aqcoe4G222000, Aqcoe2G040900, Aqcoe7G260300, Aqcoe0127s0001, Aqcoe2G296700, Aqcoe5G101000, Aqcoe7G237900, Aqcoe1G493800, Aqcoe2G085800, Aqcoe7G209600,
Aqcoe7G372300, Aqcoe6G221400, Aqcoe6G122400, Aqcoe2G339900, Aqcoe1G005900, Aqcoe4G018100, Aqcoe1G326600, Aqcoe1G080200, Aqcoe7G343600, Aqcoe3G210200, Aqcoe4G204900, Aqcoe6G324600, Aqcoe4G211200, Aqcoe7G147600, Aqcoe2G113700, Aqcoe4G027300, Aqcoe6G289700, Aqcoe3G060400, Aqcoe1G051000, Aqcoe5G327700, Aqcoe6G228000, Aqcoe4G048200, Aqcoe2G036900, Aqcoe1G256700, Aqcoe3G356000,
Aqcoe6G130500, Aqcoe6G261500, Aqcoe1G050900, Aqcoe5G420200, Aqcoe6G026700, Aqcoe2G407000, Aqcoe4G139300, Aqcoe5G234500, Aqcoe3G268600, Aqcoe2G185600, Aqcoe1G048000, Aqcoe2G055400, Aqcoe6G178300, Aqcoe2G320700, Aqcoe3G139800, Aqcoe7G168000, Aqcoe2G166100, Aqcoe1G421900, Aqcoe1G406600, Aqcoe6G054500, Aqcoe6G016900, Aqcoe2G022300, Aqcoe4G020600, Aqcoe4G216000, Aqcoe3G236700,
Aqcoe5G199200, Aqcoe4G121500, Aqcoe7G395200, Aqcoe2G365200, Aqcoe7G132200, Aqcoe1G270700, Aqcoe1G099600, Aqcoe7G117100, Aqcoe3G353700, Aqcoe5G362300, Aqcoe2G208200, Aqcoe7G175500, Aqcoe5G003300, Aqcoe3G337000, Aqcoe1G125700, Aqcoe1G495500, Aqcoe1G296800, Aqcoe5G089500, Aqcoe3G417000, Aqcoe1G186600, Aqcoe2G435800, Aqcoe2G368200, Aqcoe7G423400, Aqcoe3G139400, Aqcoe3G360400,
Aqcoe2G335600, Aqcoe3G115500, Aqcoe5G424400, Aqcoe1G389600, Aqcoe2G403500, Aqcoe4G055900, Aqcoe5G271300, Aqcoe3G098300, Aqcoe3G258900, Aqcoe2G296200, Aqcoe4G265100, Aqcoe4G085600, Aqcoe5G287800, Aqcoe2G266300, Aqcoe3G068600, Aqcoe5G145100, Aqcoe4G066400, Aqcoe7G349300, Aqcoe5G444400, Aqcoe7G007200, Aqcoe4G062000, Aqcoe2G143400, Aqcoe1G003900, Aqcoe3G148300, Aqcoe7G268500,
Aqcoe2G054500, Aqcoe1G313100, Aqcoe2G004700, Aqcoe7G428600, Aqcoe4G169400, Aqcoe2G086400, Aqcoe5G364800, Aqcoe5G271200, Aqcoe1G093300, Aqcoe2G127200, Aqcoe1G394300, Aqcoe7G236300, Aqcoe1G399000, Aqcoe3G423300, Aqcoe6G261400, Aqcoe5G087400, Aqcoe6G165600, Aqcoe4G284100, Aqcoe0016s0003, Aqcoe7G023300, Aqcoe5G187400, Aqcoe4G198800, Aqcoe5G331200, Aqcoe4G183000, Aqcoe1G460300,
Aqcoe4G008700, Aqcoe6G267900, Aqcoe2G111700, Aqcoe4G017200, Aqcoe2G220100, Aqcoe6G205000, Aqcoe6G248200, Aqcoe2G166400, Aqcoe7G291800, Aqcoe5G348100, Aqcoe2G232000, Aqcoe3G134000, Aqcoe7G442700, Aqcoe5G266500, Aqcoe0017s0008, Aqcoe2G219200, Aqcoe1G310500, Aqcoe1G172000, Aqcoe2G217600, Aqcoe5G060800, Aqcoe1G180000, Aqcoe1G234600, Aqcoe6G022800, Aqcoe0139s0001, Aqcoe1G289300,
Aqcoe2G014700, Aqcoe7G358700, Aqcoe5G243600, Aqcoe1G299000, Aqcoe1G484000, Aqcoe7G119000, Aqcoe2G373800, Aqcoe1G332600, Aqcoe6G091400, Aqcoe2G428200, Aqcoe2G007700, Aqcoe3G258800, Aqcoe2G217000, Aqcoe5G210200, Aqcoe7G436000, Aqcoe5G225800, Aqcoe5G434400, Aqcoe4G104400, Aqcoe7G100800, Aqcoe5G142900, Aqcoe7G120500, Aqcoe7G383000, Aqcoe2G340100, Aqcoe7G418600, Aqcoe4G234800,
Aqcoe6G268600
